[NiFe] hydrogenase maturation in Halodesulfovibrio spirochaetisodalis

Class: Protein modification. Proteins placed by automatic annotation (unreviewed entries).

Member. Genes: SP90_13000 (A0A1B7XAC3)
  C-terminal L-cysteinyl-[HypE protein] + carbamoyl phosphate + ATP + H2O = C-terminal S-carboxamide-L-cysteinyl-[HypE protein] + AMP + phosphate + diphosphate + H(+) [RHEA:55636]
